Organism: Avicennia marina
Source: MapMan bin assignment (PLAZA 5.0)

Subunit alpha (2):
MSTRG.9680, MSTRG.4362

Subunit beta (2):
MSTRG.14272, MSTRG.12851

MapMan bin: Lipid metabolism > fatty acid biosynthesis > acetyl-CoA generation > plastidial pyruvate dehydrogenase complex > E1 pyruvate dehydrogenase subcomplex
Identifier: 5.1.2.2.1
Parent bin: Lipid metabolism > fatty acid biosynthesis > acetyl-CoA generation > plastidial pyruvate dehydrogenase complex
Child terms with annotated genes: Lipid metabolism > fatty acid biosynthesis > acetyl-CoA generation > plastidial pyruvate dehydrogenase complex > E1 pyruvate dehydrogenase subcomplex > subunit alpha (2); Lipid metabolism > fatty acid biosynthesis > acetyl-CoA generation > plastidial pyruvate dehydrogenase complex > E1 pyruvate dehydrogenase subcomplex > subunit beta (2)
